Organism: Lupinus albus
Source: MapMan bin assignment (PLAZA 5.0)

Exocyst-associated SCD complex (6):
Lalb_Chr02g0144731, Lalb_Chr05g0222571, Lalb_Chr08g0237471, Lalb_Chr11g0069281, Lalb_Chr18g0045291, Lalb_Chr23g0272941

Regulatory protein (11):
Lalb_Chr20g0122171 Lalb_Chr14g0366691 Lalb_Chr03g0029241 Lalb_Chr09g0327431 Lalb_Chr15g0089991 Lalb_Chr20g0122181 Lalb_Chr09g0325331 Lalb_Chr05g0218261 Lalb_Chr01g0005381 Lalb_Chr05g0215621 Lalb_Chr22g0356431

Regulatory protein (2):
Lalb_Chr16g0377681, Lalb_Chr05g0212611

MapMan bin: Vesicle trafficking > exocytic trafficking > exocytosis regulation
Identifier: 22.5.2
Parent bin: Vesicle trafficking > exocytic trafficking
Child terms with annotated genes: Vesicle trafficking > exocytic trafficking > exocytosis regulation > Exocyst-associated SCD complex (6); Vesicle trafficking > exocytic trafficking > exocytosis regulation > regulatory protein (SCAMP) (11); Vesicle trafficking > exocytic trafficking > exocytosis regulation > regulatory protein (NERD1) (2)
